Hypericibacter-adhaerens (paromita98/RECONSTRUCTION-OF-GENOME-SCALE-METABOLIC-MODEL): parathion degradation
Organism: Hypericibacter adhaerens
3 reactions and 2 genes.

1. rxn03721, EC 3.1.8.1
   H2O + DNTP ⇌ H+ + PNP + DETP  (cytosol)
   Genes: NZ_CP042582_1_2019455_2018775 or NZ_CP042582_1_2929175_2928288

2. rxn03837, EC 3.1.8.1
   H2O + Paraoxon ⇌ H+ + PNP + Diethylphosphoric acid  (cytosol)
   Genes: NZ_CP042582_1_2019455_2018775 or NZ_CP042582_1_2929175_2928288

3. rxn11584, EC 3.1.8.1
   H2O + Aryl dialkyl phosphate ⇌ H+ + Phenol + Dialkyl phosphate  (cytosol)
   Genes: NZ_CP042582_1_2019455_2018775 or NZ_CP042582_1_2929175_2928288

Genes: NZ_CP042582_1_2019455_2018775, NZ_CP042582_1_2929175_2928288